A KEGG organism pathway
Organism: Metabacillus sp. B2-18 (Prokaryotes > Bacteria > Bacilli > Metabacillus)
Projected from a reference pathway through KEGG orthologs, so not all of it need apply to this organism.

Interactions and regulation (reference wiring, genes placed by orthology):
- Key: -> activation, -| inhibition, => induced expression, =| repressed expression, --- binding, -+- dissociation, ..> indirect effect, -/- lost interaction, ... state change.
- Orthophosphate is linked to LPC09_18790 [phoR] (relation type not given)
- LPC09_18790 [phoR] -> LPC09_18795 [phoB1] (phosphorylation)
- LPC09_18795 [phoB1] => LPC09_26835 [ALP]
- LPC09_21105 [cssS] -> LPC09_21100 [cssR] (phosphorylation)
- LPC09_21100 [cssR] => LPC09_21095 [degP]
- LPC09_20545 [comP]/LPC09_22955 [comP] -> LPC09_22950 [comA] (phosphorylation)
- LPC09_22605 [degS] -> LPC09_22600 [degU] (phosphorylation)
- Bacitracin/Ramoplanin A2/Vancomycin is linked to LPC09_24830 [liaS] (relation type not given)
- LPC09_24830 [liaS] -> LPC09_24825 [liaR] (phosphorylation)
- LPC09_24825 [liaR] => LPC09_24845 [liaI]; LPC09_24830 [liaS]; LPC09_24825 [liaR]
- LPC09_20115 [desK] -> LPC09_20120 [desR] (phosphorylation)
- LPC09_20120 [desR] => LPC09_20110 [FAD6]
- Oxygen is linked to LPC09_16380 [resE] (relation type not given)
- LPC09_16380 [resE] -> LPC09_16385 [resD] (phosphorylation)
- LPC09_16385 [resD] => LPC09_08930 [COX15]/LPC09_26120 [COX15]
- walK -> yycF (phosphorylation)
- LPC09_20250 [nreC] => LPC09_20250 [nreC]
- Bacitracin is linked to LPC09_25080 [bceS] (relation type not given)
- LPC09_25080 [bceS] -> LPC09_25075 [bceR] (phosphorylation)
- LPC09_25075 [bceR] => LPC09_23885 [bceA]/LPC09_25085 [bceA]; LPC09_23880 [bceB]/LPC09_25090 [bceB]
- rpoN => LPC09_18335 [pilA]
- LPC09_06045 [ciaR] => LPC09_06045 [ciaR]
- the complex of LPC09_09795 [cheA]/LPC09_21330 [cheA] + LPC09_01920 [mcp] group (LPC09_01920 [mcp], LPC09_01980 [mcp], LPC09_02010 [mcp], LPC09_02485 [mcp], LPC09_08540 [mcp], LPC09_12165 [mcp], LPC09_12785 [mcp], LPC09_13460 [mcp], LPC09_21190 [mcp], LPC09_21195 [mcp], LPC09_21365 [mcp], LPC09_21915 [mcp], LPC09_22045 [mcp], LPC09_22905 [mcp], LPC09_23060 [mcp], LPC09_23090 [mcp], LPC09_24255 [mcp], LPC09_24460 [mcp], LPC09_26895 [mcp]) + LPC09_09800 [cheW]/LPC09_16725 [cheW]/LPC09_21335 [cheW] -> LPC09_09745 [cheY]/LPC09_10450 [cheY]/LPC09_21340 [cheY]; LPC09_09790 [cheB]/LPC09_21315 [cheB]/LPC09_03310 [cheBR]; LPC09_08310 [cheV] (phosphorylation)
- LPC09_09790 [cheB]/LPC09_21315 [cheB]/LPC09_03310 [cheBR] -| LPC09_01920 [mcp] group (demethylation)
- LPC09_16080 [cheR]/LPC09_21320 [cheR]/LPC09_03310 [cheBR] -> LPC09_01920 [mcp] group (methylation)
- LPC09_01975 [kinB] group (LPC09_01975 [kinB], LPC09_02350 [kinB], LPC09_08290 [kinB], LPC09_12175 [kinB], LPC09_13470 [kinB], LPC09_14300 [kinB], LPC09_20440 [kinB]) -> LPC09_24400 [spo0F] (phosphorylation)
- LPC09_24400 [spo0F] -> LPC09_18230 [spo0B] (phosphorylation)
- LPC09_18230 [spo0B] -> spo0A (phosphorylation)
- LPC09_03300 [kinA]/LPC09_08255 [kinA]/LPC09_21090 [kinA] -> LPC09_24400 [spo0F] (phosphorylation)
- LPC09_07840 [kinE] -> LPC09_24400 [spo0F]; spo0A (phosphorylation)
- Magnesium cation/Citrate is linked to LPC09_01510 [citS]/LPC09_08575 [citS] (relation type not given)
- LPC09_01510 [citS]/LPC09_08575 [citS] -> LPC09_01515 [citT]/LPC09_08580 [citT] (phosphorylation)
- (S)-Malate is linked to dcuS (relation type not given)
- dcuS -> LPC09_02230 [malR]
- LPC09_02230 [malR] => LPC09_08600 [ME2]/LPC09_18860 [ME2]/LPC09_24915 [ME2]; LPC09_02235 [maeN]
- LPC09_08695 [lytS] -> LPC09_08690 [lytT] (phosphorylation)
- LPC09_02380 [natR] => the complex of LPC09_02375 [natA]/LPC09_26510 [natA] + LPC09_02370 [natB]
- LPC09_03145 [yesM] group (LPC09_03145 [yesM], LPC09_05160 [yesM], LPC09_05585 [yesM], LPC09_05990 [yesM], LPC09_06115 [yesM], LPC09_06350 [yesM]) -> LPC09_03150 [yesN] group (LPC09_03150 [yesN], LPC09_05155 [yesN], LPC09_05570 [yesN], LPC09_05995 [yesN], LPC09_06355 [yesN]) (phosphorylation)
- flgM -| LPC09_09815 [fliA]

Genes:
- LPC09_18790: cell wall metabolism sensor histidine kinase WalK [K07636; EC 2.7.13.3]
- LPC09_18795: response regulator transcription factor [K07658]
- LPC09_26835: alkaline phosphatase [K01077; EC 3.1.3.1]
- LPC09_17515: PstS family phosphate ABC transporter substrate-binding protein [K02040]
- LPC09_21105: HAMP domain-containing histidine kinase [K07650; EC 2.7.13.3]
- LPC09_21100: response regulator transcription factor [K07770]
- LPC09_21095: trypsin-like peptidase domain-containing protein [K04771; EC 3.4.21.107]
- uraH (LPC09_06440): hydroxyisourate hydrolase [K07127; EC 3.5.2.17]
- hag (LPC09_22370): flagellin Hag [K02406]
- LPC09_22405: hypothetical protein [K02406]
- hag (LPC09_22505): flagellin Hag [K02406]
- LPC09_22545: flagellar protein [K02406]
- LPC09_09815: FliA/WhiG family RNA polymerase sigma factor [K02405]
- motA (LPC09_07935): flagellar motor stator protein MotA [K02556]
- LPC09_01530: tripartite tricarboxylate transporter permease [K07793]
- LPC09_01525: tripartite tricarboxylate transporter TctB family protein [K07794]
- LPC09_16380: cell wall metabolism sensor histidine kinase WalK [K07651; EC 2.7.13.3]
- LPC09_16385: response regulator transcription factor [K07775]
- LPC09_08930: heme A synthase [K02259; EC 1.17.99.9]
- LPC09_26120: COX15/CtaA family protein [K02259; EC 1.17.99.9]
- walK (LPC09_25440): cell wall metabolism sensor histidine kinase WalK [K07652; EC 2.7.13.3]
- yycF (LPC09_25445): response regulator YycF [K07668]
- dnaA (LPC09_00005): chromosomal replication initiator protein DnaA [K02313]
- LPC09_25080: sensor histidine kinase [K11629; EC 2.7.13.3]
- LPC09_25075: response regulator transcription factor [K11630]
- LPC09_23885: ABC transporter ATP-binding protein [K11631]
- LPC09_25085: ABC transporter ATP-binding protein [K11631]
- LPC09_23880: ABC transporter permease [K11632]
- LPC09_25090: ABC transporter permease [K11632]
- LPC09_06045: response regulator transcription factor [K14983]
- LPC09_15295: M15 family metallopeptidase [K07260; EC 3.4.17.14]
- LPC09_03300: ATP-binding protein [K02491; EC 2.7.13.3]
- LPC09_08255: PAS domain S-box protein [K02491; EC 2.7.13.3]
- LPC09_21090: PAS domain S-box protein [K02491; EC 2.7.13.3]
- LPC09_01975: HAMP domain-containing histidine kinase [K07697; EC 2.7.13.3]
- LPC09_02350: HAMP domain-containing histidine kinase [K07697; EC 2.7.13.3]
- LPC09_08290: ATP-binding protein [K07697; EC 2.7.13.3]
- LPC09_12175: ATP-binding protein [K07697; EC 2.7.13.3]
- LPC09_13470: hypothetical protein [K07697; EC 2.7.13.3]
- LPC09_14300: HAMP domain-containing histidine kinase [K07697; EC 2.7.13.3]
- LPC09_20440: hypothetical protein [K07697; EC 2.7.13.3]
- LPC09_20475: kinase-associated lipoprotein B [K06347]
- LPC09_07840: PAS domain S-box protein [K13533; EC 2.7.13.3]
- LPC09_24400: response regulator [K02490]
- LPC09_18230: sporulation initiation phosphotransferase B [K06375; EC 2.7.-.-]
- spo0A (LPC09_16905): sporulation transcription factor Spo0A [K07699]
- LPC09_01510: sensor histidine kinase [K11637; EC 2.7.13.3]
- LPC09_08575: sensor histidine kinase [K11637; EC 2.7.13.3]
- LPC09_01515: response regulator [K11638]
- LPC09_08580: response regulator [K11638]
- dcuS (LPC09_02105): DcuS/MalK family sensor histidine kinase [K11614; EC 2.7.13.3]
- LPC09_02230: response regulator [K11615]
- LPC09_08600: NAD-dependent malic enzyme [K00027; EC 1.1.1.38]
- LPC09_18860: NAD-dependent malic enzyme [K00027; EC 1.1.1.38]
- LPC09_24915: NAD-dependent malic enzyme [K00027; EC 1.1.1.38]
- LPC09_02235: 2-hydroxycarboxylate transporter family protein [K11616]
- LPC09_08695: sensor histidine kinase [K07704; EC 2.7.13.3]
- LPC09_08690: LytTR family DNA-binding domain-containing protein [K07705]
- LPC09_02380: LytTR family DNA-binding domain-containing protein [K11641]
- LPC09_02375: ATP-binding cassette domain-containing protein [K09697; EC 7.2.2.4]
- LPC09_26510: ABC transporter ATP-binding protein [K09697; EC 7.2.2.4]
- LPC09_02370: ABC transporter permease [K09696]
- LPC09_11425: OFA family MFS transporter [K08177]
- LPC09_11630: OFA family MFS transporter [K08177]
- LPC09_14665: OFA family MFS transporter [K08177]
- csrA (LPC09_22510): carbon storage regulator CsrA [K03563]
- LPC09_20545: histidine kinase [K07680; EC 2.7.13.3]
- LPC09_22955: histidine kinase [K07680; EC 2.7.13.3]
- LPC09_22950: response regulator transcription factor [K07691]
- LPC09_22605: sensor histidine kinase [K07777; EC 2.7.13.3]
- LPC09_22600: response regulator transcription factor [K07692]
- LPC09_20115: sensor histidine kinase [K07778; EC 2.7.13.3]
- LPC09_20120: response regulator transcription factor [K07693]
- LPC09_20110: fatty acid desaturase [K10255; EC 1.14.19.23, 1.14.19.45]
- LPC09_24830: histidine kinase [K11617; EC 2.7.13.3]
- LPC09_24825: response regulator transcription factor [K11618]
- LPC09_24845: flagellar basal body rod protein [K11619]
- liaF (LPC09_24835): cell wall-active antibiotics response protein LiaF [K11622]
- LPC09_20250: response regulator transcription factor [K07696]
- tadA (LPC09_26250): Flp pilus assembly complex ATPase component TadA [K02283; EC 7.4.2.8]
- LPC09_07585: P-II family nitrogen regulator [K04751]
- glnA (LPC09_10365): type I glutamate--ammonia ligase [K01915; EC 6.3.1.2]
- glnA (LPC09_10645): type I glutamate--ammonia ligase [K01915; EC 6.3.1.2]
- LPC09_07130: CoA transferase subunit A [K01034; EC 2.8.3.8, 2.8.3.9]
- LPC09_07135: 3-oxoacid CoA-transferase subunit B [K01035; EC 2.8.3.8, 2.8.3.9]
- LPC09_04410: acetyl-CoA C-acetyltransferase [K00626; EC 2.3.1.9]
- LPC09_05840: acetyl-CoA C-acetyltransferase [K00626; EC 2.3.1.9]
- LPC09_14605: thiolase family protein [K00626; EC 2.3.1.9]
- LPC09_14615: thiolase family protein [K00626; EC 2.3.1.9]
- LPC09_24525: acetyl-CoA C-acetyltransferase [K00626; EC 2.3.1.9]
- rpoN (LPC09_05855): RNA polymerase factor sigma-54 [K03092]
- rpoN (LPC09_21750): RNA polymerase factor sigma-54 [K03092]
- LPC09_18335: prepilin-type N-terminal cleavage/methylation domain-containing protein [K02650]
- LPC09_16080: protein-glutamate O-methyltransferase CheR [K00575; EC 2.1.1.80]
- LPC09_21320: protein-glutamate O-methyltransferase CheR [K00575; EC 2.1.1.80]
- LPC09_03310: hypothetical protein [K13924; EC 2.1.1.80, 3.1.1.61]
- LPC09_01920: methyl-accepting chemotaxis protein [K03406]
- LPC09_01980: methyl-accepting chemotaxis protein [K03406]
- LPC09_02010: methyl-accepting chemotaxis protein [K03406]
- LPC09_02485: methyl-accepting chemotaxis protein [K03406]
- LPC09_08540: methyl-accepting chemotaxis protein [K03406]
- LPC09_12165: methyl-accepting chemotaxis protein [K03406]
- LPC09_12785: methyl-accepting chemotaxis protein [K03406]
- LPC09_13460: methyl-accepting chemotaxis protein [K03406]
- LPC09_21190: methyl-accepting chemotaxis protein [K03406]
- LPC09_21195: methyl-accepting chemotaxis protein [K03406]
- LPC09_21365: methyl-accepting chemotaxis protein [K03406]
- LPC09_21915: methyl-accepting chemotaxis protein [K03406]
- LPC09_22045: methyl-accepting chemotaxis protein [K03406]
- LPC09_22905: methyl-accepting chemotaxis protein [K03406]
- LPC09_23060: methyl-accepting chemotaxis protein [K03406]
- LPC09_23090: methyl-accepting chemotaxis protein [K03406]
- LPC09_24255: methyl-accepting chemotaxis protein [K03406]
- LPC09_24460: methyl-accepting chemotaxis protein [K03406]
- LPC09_26895: methyl-accepting chemotaxis protein [K03406]
- LPC09_09800: chemotaxis protein CheW [K03408]
- LPC09_16725: chemotaxis protein CheW [K03408]
- LPC09_21335: chemotaxis protein CheW [K03408]
- LPC09_09795: chemotaxis protein CheA [K03407; EC 2.7.13.3]
- LPC09_21330: chemotaxis protein CheW [K03407; EC 2.7.13.3]
- LPC09_09745: response regulator [K03413]
- LPC09_10450: response regulator [K03413]
- LPC09_21340: response regulator [K03413]
- LPC09_09790: chemotaxis response regulator protein-glutamate methylesterase [K03412; EC 3.1.1.61, 3.5.1.44]
- LPC09_21315: chemotaxis response regulator protein-glutamate methylesterase [K03412; EC 3.1.1.61, 3.5.1.44]
- LPC09_08310: chemotaxis protein [K03415]
- LPC09_07175: DctP family TRAP transporter solute-binding subunit [K11688]
- LPC09_07180: TRAP transporter small permease [K11689]
- LPC09_07185: TRAP transporter large permease [K11690]
- LPC09_03145: sensor histidine kinase [K07718; EC 2.7.13.3]
- LPC09_05160: sensor histidine kinase [K07718; EC 2.7.13.3]
- LPC09_05585: sensor histidine kinase [K07718; EC 2.7.13.3]
- LPC09_05990: histidine kinase [K07718; EC 2.7.13.3]
- LPC09_06115: sensor histidine kinase [K07718; EC 2.7.13.3]
- LPC09_06350: histidine kinase [K07718; EC 2.7.13.3]
- LPC09_03150: response regulator [K07720]
- LPC09_05155: response regulator [K07720]
- LPC09_05570: response regulator [K07720]
- LPC09_05995: response regulator [K07720]
- LPC09_06355: response regulator [K07720]
- LPC09_19540: cytochrome ubiquinol oxidase subunit I [K00425; EC 7.1.1.7]
- LPC09_19545: cytochrome d ubiquinol oxidase subunit II [K00426; EC 7.1.1.7]
- LPC09_02550: low molecular weight phosphotyrosine protein phosphatase [K25307; EC 3.1.3.48]
- wecB (LPC09_23850): UDP-N-acetylglucosamine 2-epimerase (non-hydrolyzing) [K01791; EC 5.1.3.14]
- LPC09_24455: cellulase family glycosylhydrolase [K01179; EC 3.2.1.4]
- flgM (LPC09_22565): flagellar biosynthesis anti-sigma factor FlgM [K02398]

Name of this pathway: Two-component system - Metabacillus sp. B2-18
KEGG pathway mebz02020
Class: Environmental Information Processing > Signal transduction
